LPS lipid A biosynthesis in Brevibacillus laterosporus

Class: Bacterial outer membrane biogenesis. Proteins placed by automatic annotation (unreviewed entries).

Member: glucosamine-1-phosphate N-acetyltransferase (EC 2.3.1.157); UDP-N-acetylglucosamine diphosphorylase (EC 2.7.7.23). Genes: glmU (EEL30_06060, A0A518V4P8)
  alpha-D-glucosamine 1-phosphate + acetyl-CoA = N-acetyl-alpha-D-glucosamine 1-phosphate + CoA + H(+) [RHEA:13725]
  N-acetyl-alpha-D-glucosamine 1-phosphate + UTP + H(+) = UDP-N-acetyl-alpha-D-glucosamine + diphosphate [RHEA:13509]
